Organism: Candidatus Thiodiazotropha endoloripes. Proteins placed by automatic annotation (unreviewed entries).

Member: apolipoprotein N-acyltransferase (EC 2.3.1.269). Genes: lnt (A3196_06060, A0A1E2UNU5)
  N-terminal S-1,2-diacyl-sn-glyceryl-L-cysteinyl-[lipoprotein] + a glycerophospholipid = N-acyl-S-1,2-diacyl-sn-glyceryl-L-cysteinyl-[lipoprotein] + a 2-acyl-sn-glycero-3-phospholipid + H(+) [RHEA:48228]

Pathway: lipoprotein biosynthesis (N-acyl transfer) (protein modification) in Candidatus Thiodiazotropha endoloripes.
